L-lysine biosynthesis via DAP pathway in Pseudoalteromonas byunsanensis

Class: Amino-acid biosynthesis. Proteins placed by automatic annotation (unreviewed entries).

Sub-pathway: (S)-tetrahydrodipicolinate from L-aspartate
Step 1 of 4: aspartate kinase (EC 2.7.2.4). Genes: BIW53_10380 (A0A1S1N870), BIW53_04040 (A0A1S1NAU6)
  L-aspartate + ATP = 4-phospho-L-aspartate + ADP [RHEA:23776]
Step 1 of 4: aspartate kinase (EC 2.7.2.4); homoserine dehydrogenase (EC 1.1.1.3). Genes: BIW53_17235 (A0A1S1N1T7), BIW53_07150 (A0A1S1N518)
  L-aspartate + ATP = 4-phospho-L-aspartate + ADP [RHEA:23776]
  L-homoserine + NAD(+) = L-aspartate 4-semialdehyde + NADH + H(+) [RHEA:15757]
  L-homoserine + NADP(+) = L-aspartate 4-semialdehyde + NADPH + H(+) [RHEA:15761]
Step 2 of 4: aspartate-semialdehyde dehydrogenase (EC 1.2.1.11). Genes: asd (BIW53_14440, A0A1S1MZR4), asd (BIW53_13370, A0A1S1N8I2)
  L-aspartate 4-semialdehyde + phosphate + NADP(+) = 4-phospho-L-aspartate + NADPH + H(+) [RHEA:24284]
Step 3 of 4: 4-hydroxy-tetrahydrodipicolinate synthase (EC 4.3.3.7). Genes: BIW53_15120 (A0A1S1N513), dapA (BIW53_07480, A0A1S1NDF6)
  L-aspartate 4-semialdehyde + pyruvate = (2S,4S)-4-hydroxy-2,3,4,5-tetrahydrodipicolinate + H2O + H(+) [RHEA:34171]
Step 4 of 4: 4-hydroxy-tetrahydrodipicolinate reductase (EC 1.17.1.8). Genes: dapB (BIW53_09045, A0A1S1N401)
  (S)-2,3,4,5-tetrahydrodipicolinate + NAD(+) + H2O = (2S,4S)-4-hydroxy-2,3,4,5-tetrahydrodipicolinate + NADH + H(+) [RHEA:35323]
  (S)-2,3,4,5-tetrahydrodipicolinate + NADP(+) + H2O = (2S,4S)-4-hydroxy-2,3,4,5-tetrahydrodipicolinate + NADPH + H(+) [RHEA:35331]

Sub-pathway: LL-2,6-diaminopimelate from (S)-tetrahydrodipicolinate (succinylase route)
Step 1 of 3: 2,3,4,5-tetrahydropyridine-2,6-dicarboxylate N-succinyltransferase (EC 2.3.1.117). Genes: dapD (BIW53_16330, A0A1S1MY29)
  (S)-2,3,4,5-tetrahydrodipicolinate + succinyl-CoA + H2O = (S)-2-succinylamino-6-oxoheptanedioate + CoA [RHEA:17325]
Step 3 of 3: succinyl-diaminopimelate desuccinylase (EC 3.5.1.18). Genes: dapE (BIW53_02510, A0A1S1NBU2)
  N-succinyl-(2S,6S)-2,6-diaminopimelate + H2O = (2S,6S)-2,6-diaminopimelate + succinate [RHEA:22608]

Sub-pathway: DL-2,6-diaminopimelate from LL-2,6-diaminopimelate
Step 1 of 1: diaminopimelate epimerase (EC 5.1.1.7). Genes: dapF (BIW53_00155, A0A1S1NED7)
  (2S,6S)-2,6-diaminopimelate = meso-2,6-diaminopimelate [RHEA:15393]

Sub-pathway: L-lysine from DL-2,6-diaminopimelate
Step 1 of 1: diaminopimelate decarboxylase (EC 4.1.1.20). Genes: lysA (BIW53_00150, A0A1S1NEB7)
  meso-2,6-diaminopimelate + H(+) = L-lysine + CO2 [RHEA:15101]
